Organism: Hydrogenivirga caldilitoris. Proteins placed by automatic annotation (unreviewed entries).

Sub-pathway: CMP-3-deoxy-D-manno-octulosonate from 3-deoxy-D-manno-octulosonate and CTP
Step 1 of 1: 3-deoxy-manno-octulosonate cytidylyltransferase (EC 2.7.7.38). Genes: kdsB (BCF55_1169, A0A497XUQ0)
  3-deoxy-alpha-D-manno-oct-2-ulosonate + CTP = CMP-3-deoxy-beta-D-manno-octulosonate + diphosphate [RHEA:23448]

Pathway: CMP-3-deoxy-D-manno-octulosonate biosynthesis (nucleotide-sugar biosynthesis) in Hydrogenivirga caldilitoris.
